eumelanin biosynthesis

Organism: Cannabis sativa Purple Kush
Source: Csativa_pkCyc enzyme list, placed on PMN pathways by enzyme name (computationally predicted pathway/genome database)

Steps:
1. L-dopachrome => 5,6-dihydroxyindole-2-carboxylate (EC 5.3.3.12; DOPACHROME-DELTA-ISOMERASE-RXN)
   enzyme: L-dopachrome tautomerase, encoded by PK04927.1, PK26648.1, PK14073.1
2. 5,6-dihydroxyindole-2-carboxylate + dioxygen + a reduced two electron carrier => indole-5,6-quinone-2-carboxylate + 2 H2O + an oxidized electron carrier (RXN-11406)
   no enzyme is linked to this step in the database
3. H+ + L-dopachrome => 5,6-dihydroxyindole + CO2 (RXN-11403; spontaneous)
4. 5,6-dihydroxyindole + dioxygen + a reduced two electron carrier => indole-5,6-quinone + 2 H2O + an oxidized electron carrier (RXN-11404)
   no enzyme is linked to this step in the database
5. indole-5,6-quinone + indole-5,6-quinone-2-carboxylate + 5,6-dihydroxyindole-2-carboxylate + 5,6-dihydroxyindole => melanochrome (RXN-11408)
   no enzyme is linked to this step in the database
   follows step 2
6. n melanochrome => eumelanin (RXN-11444)
   no enzyme is linked to this step in the database

Genes (3): PK04927.1, PK26648.1, PK14073.1

Identifier: PWY-6498
Synonyms: melanochrome biosynthesis; melanogenesis
Pathway class: Other Biosynthesis
Evidence in the reference record: computational

Summary (from the reference record of this pathway):
Summary from MetaCyc:

Eumelanin is a common type of melanin pigment, which is found in hair and skin. There are two types of eumelanin, black and brown, which differ by their pattern of polymer bonds. A small amount of black eumelanin in the absence of other pigments causes grey hair, while a small amount of brown eumelanin in the absence of other pigments causes yellow (blond) color hair.

Spectroscopic studies of the biosynthesis of eumelanin showed that it takes place in three chromophoric phases. The first phase corresponds to the formation of the red pigment L-dopachrome (λmax 475 nm) (see L-dopa and L-dopachrome biosynthesis). The second phase corresponds to a purple intermediate, which was designated melanochrome, with a broad absorption maximum at 540 nm, and the third phase is characterized by a general absorption due to eumelanin.

The oxidation of L-dopachrome to melanochrome occurs spontaneously in vitro but has been shown to be under enzymatic control in vivo. L-dopachrome is converted into two compounds - a spontaneous decarboxylation to 5,6-dihydroxyindole, and an enzymatic tautomerization to 5,6-dihydroxyindole-2-carboxylate [PMID 4031539]. Both of these products are then oxidized to quinones, which are polymerized to form melanochrome and eventually eumelanin.

In vertebrates, the pathway involves the activities of three related proteins, all members of the tyrosinase gene family: tyrosinase (HS01248), tyrosinase-related protein 1 (G-11989) and tyrosinase-related protein 2 (G-11991).

The enzymatic activities of tyrosinase and tyrosinase-related protein 2 (L-dopachrome tautomerase) are well established. Tyrosinase is the initial, rate-limiting enzyme of melanogenesis, catalyzing the first two steps from L-tyrosine via L-dopa to dopaquinone, which goes through a series of spontaneous reactions yielding L-dopachrome (see L-dopa and L-dopachrome biosynthesis). Subsequently, the G-11991-encoded L-dopachrome tautomerase converts L-dopachrome into 5,6-dihydroxyindole-2-carboxylate (DHICA).

The role of the third family member, G-11989, is less clear. Despite its structural similarity to Tyr and Dct, the enzymatic function of Tyrp1 is controversial and might be species-specific [PMID 11775055]. A MONOMER-15620 (DHICA oxidase) activity has been demonstrated for the murine G-11989 protein [PMID 8027058, 7813420, 7855068], but in humans HS01248 and not TYRP1 performs this function [PMID 9758418, 11171088]. As Tyr and Tyrp1 are part of the ‘melanogenic complex’ and are known to form heterodimers, it is possible that the main function of human Tyrp1 is to stabilize tyrosinase [PMID 7787879, 9822646, 18042623].

The two products of L-dopachrome oxidation, indole-5,6-quinone and indole-5,6-quinone-2-carboxylate, polymerize to form a mixture of different dimers and trimers, known under the name melanochrome. The polymerization can be induced by the presence of certain metal ions such as Ni2+ or Zn2+, but could also be catalyzed enzymatically by tyrosinase or by peroxidases. Different routes were shown to result in the formation of different compounds. For example, studies using 5,6-dihydroxyindole as substrate found that the predominant product was the 2-2'-linked dimer 2-(5,6-dihydroxy-1H-indol-2-yl)-1H-indole-5,6-diol when metal ions were added, but the 2-4'-linked dimer 2-(5,6-dihydroxy-1H-indol-4-yl)-1H-indole-5,6-diol when tyrosinase was added. When peroxidase was added to the reaction, the 2-4'-linked dimer was still formed, but a third product, the 2-7'-linked dimer 2-(5,6-dihydroxy-1H-indol-7-yl)-1H-indole-5,6-diol was also present. Similarly, when indole-5,6-quinone-2-carboxylate was used as substrate, the predominant product was the 4-4'-linked dimer 4-(2-carboxylato-5,6-dihydroxy-1H-indol-4-yl)-5,6-dihydroxy-1H-indole-2-carboxylate when metal ions were added, but the 4-7'-linked dimer 7-(2-carboxylato-5,6-dihydroxy-1H-indol-4-yl)-5,6-dihydroxy-1H-indole-2-carboxylate when tyrosinase was added.

Defects in TYR result in various forms of albinism. Mutations in TYRP1 in mice result in brown fur, but mutations in the human gene result in a form of oculocutaneous albinism (OCA3).
